Type VI secretion system in Gryllotalpicola protaetiae 2DFW10M-5

Genome GCF_003627055.1 (Actinomycetota); 1 of 25 orthologous groups present.

- Fha1, Type VI secretion system component, contains N-terminal FHA domain (COG3456): D7I44_RS13495 (WP_162940280.1, 198 aa)
Not found in this genome: TssA (COG3515), TssB (COG3516), TssC (COG3517), TssD (COG3157), TssE (COG3518), TssF (COG3519), TssG (COG3520), TssI (COG3501), TssJ (COG3521), TssK (COG3522), TssL (COG3455), TssM (COG3523), TssN (COG6047), TssO (COG6048), PAAR (COG4104), TagF (COG3913), TagJ (COG4455), TagO (COG6040), Tai4 (COG6045), Tsi6 (COG6042), Tsi6 (COG6043), TsiV (COG6046), Tae4 (COG6044), VasL (COG6041)
